Regulon: Medtr1g074370 targets
Species: Medicago truncatula
Database: PlantRegMap
Method: promoter motif matches that lie in conserved elements or pass the FunTFBS conservation filter

Targets with a functional binding site (FunTFBS) (159):
Medtr4g068370, Medtr8g107555, Medtr5g092070, Medtr5g011780, Medtr4g048230, Medtr1g114460, Medtr2g026725, Medtr7g014360, Medtr4g014540, Medtr4g019360, Medtr6g014900, Medtr7g110790, Medtr8g073875, Medtr1g060830, Medtr2g005905, Medtr7g061830, Medtr4g084190, Medtr1g107265, Medtr2g055030, Medtr2g014310, Medtr1g050855, Medtr8g095110, Medtr5g092060, Medtr8g091910, Medtr6g088660,
Medtr3g078050, Medtr1g060840, Medtr3g113880, Medtr1g086350, Medtr5g008690, Medtr4g097350, Medtr7g028415, Medtr1g021865, Medtr1g097570, Medtr1g114070, Medtr5g094300, Medtr1g020080, Medtr4g084180, Medtr3g100100, Medtr8g015290, Medtr1g072855, Medtr3g437680, Medtr7g107240, Medtr8g005960, Medtr8g098815, Medtr3g114840, Medtr5g006900, Medtr3g006640, Medtr7g034310, Medtr0015s0100,
Medtr4g126080, Medtr7g063960, Medtr8g027040, Medtr7g020810, Medtr0026s0180, Medtr7g006470, Medtr3g101370, Medtr5g071805, Medtr1g057860, Medtr1g058760, Medtr5g019020, Medtr4g074040, Medtr1g442830, Medtr8g090330, Medtr2g054160, Medtr3g117730, Medtr7g085500, Medtr7g084150, Medtr3g114675, Medtr4g078140, Medtr4g075060, Medtr4g074640, Medtr7g013500, Medtr4g132940, Medtr4g059550,
Medtr5g077540, Medtr2g097463, Medtr7g014410, Medtr2g097780, Medtr1g094250, Medtr4g036610, Medtr4g127915, Medtr2g097467, Medtr2g080270, Medtr3g020680, Medtr4g116370, Medtr5g057080, Medtr7g105830, Medtr5g013810, Medtr7g081260, Medtr7g073580, Medtr2g435540, Medtr3g465110, Medtr7g096940, Medtr3g074970, Medtr6g071330, Medtr3g027610, Medtr5g074290, Medtr6g069350, Medtr3g031220,
Medtr3g074320, Medtr5g037000, Medtr4g126140, Medtr1g055435, Medtr7g088070, Medtr4g094905, Medtr1g036850, Medtr8g064120, Medtr7g024290, Medtr3g114700, Medtr2g006900, Medtr7g029025, Medtr4g061130, Medtr8g090305, Medtr1g057590, Medtr1g018610, Medtr4g095700, Medtr7g104640, Medtr2g049980, Medtr3g095190, Medtr5g055550, Medtr4g061340, Medtr5g091880, Medtr8g042770, Medtr4g065610,
Medtr7g099550, Medtr4g132950, Medtr7g096070, Medtr2g083440, Medtr6g045593, Medtr0024s0150, Medtr3g064580, Medtr1g074370, Medtr4g083390, Medtr4g051702, Medtr3g451850, Medtr7g088850, Medtr1g035090, Medtr2g010410, Medtr3g052430, Medtr1g040490, Medtr5g018490, Medtr7g116800, Medtr5g008660, Medtr5g013150, Medtr6g011870, Medtr3g055020, Medtr2g006240, Medtr2g098170, Medtr8g076620,
Medtr3g104830, Medtr2g029230, Medtr4g078505, Medtr8g065960, Medtr5g091890, Medtr3g028720, Medtr4g097280, Medtr7g088050, Medtr5g043110

Targets with a motif in a conserved element (465):
Medtr0002s0180, Medtr0002s0750, Medtr0003s0460, Medtr0024s0120, Medtr0037s0020, Medtr0052s0060, Medtr0052s0070, Medtr0052s0080, Medtr0052s0100, Medtr0052s0120, Medtr0055s0090, Medtr0055s0120, Medtr0077s0090, Medtr0082s0050, Medtr0082s0070, Medtr0082s0080, Medtr0082s0140, Medtr0082s0160, Medtr0082s0170, Medtr0082s0280, Medtr0095s0150, Medtr0136s0060, Medtr0182s0050, Medtr0212s0030, Medtr0390s0030,
Medtr0466s0020, Medtr0559s0020, Medtr0583s0010, Medtr1g008765, Medtr1g012910, Medtr1g013000, Medtr1g015010, Medtr1g015050, Medtr1g018680, Medtr1g018765, Medtr1g019290, Medtr1g023140, Medtr1g023975, Medtr1g031140, Medtr1g033960, Medtr1g037460, Medtr1g039010, Medtr1g040705, Medtr1g041115, Medtr1g041765, Medtr1g041820, Medtr1g045130, Medtr1g045430, Medtr1g048860, Medtr1g050670,
Medtr1g052810, Medtr1g056490, Medtr1g059840, Medtr1g060070, Medtr1g061560, Medtr1g061860, Medtr1g063240, Medtr1g063420, Medtr1g068930, Medtr1g070960, Medtr1g072070, Medtr1g072400, Medtr1g072580, Medtr1g072650, Medtr1g073760, Medtr1g074250, Medtr1g077160, Medtr1g081570, Medtr1g082400, Medtr1g082420, Medtr1g083860, Medtr1g083995, Medtr1g085150, Medtr1g085640, Medtr1g086995,
Medtr1g087900, Medtr1g088375, Medtr1g089310, Medtr1g089620, Medtr1g089865, Medtr1g090035, Medtr1g090340, Medtr1g090670, Medtr1g092570, Medtr1g096990, Medtr1g098320, Medtr1g099880, Medtr1g100260, Medtr1g100773, Medtr1g102335, Medtr1g103610, Medtr1g105065, Medtr1g107085, Medtr1g108340, Medtr1g108690, Medtr1g110140, Medtr1g111180, Medtr1g112730, Medtr1g115230, Medtr1g115430,
Medtr2g005455, Medtr2g005760, Medtr2g006270, Medtr2g006380, Medtr2g007900, Medtr2g009950, Medtr2g010935, Medtr2g014500, Medtr2g014510, Medtr2g014940, Medtr2g015430, Medtr2g016160, Medtr2g020660, Medtr2g020950, Medtr2g021480, Medtr2g021510, Medtr2g021790, Medtr2g022770, Medtr2g027760, Medtr2g028910, Medtr2g030335, Medtr2g030540, Medtr2g032150, Medtr2g033370, Medtr2g035405,
Medtr2g036063, Medtr2g038310, Medtr2g040760, Medtr2g040780, Medtr2g041090, Medtr2g041290, Medtr2g041430, Medtr2g044600, Medtr2g048580, Medtr2g060565, Medtr2g062770, Medtr2g062860, Medtr2g064300, Medtr2g065740, Medtr2g070390, Medtr2g071640, Medtr2g072100, Medtr2g078500, Medtr2g083020, Medtr2g085110, Medtr2g088020, Medtr2g095040, Medtr2g096010, Medtr2g097473, Medtr2g097650,
Medtr2g099510, Medtr2g100530, Medtr2g103510, Medtr2g103600, Medtr2g104100, Medtr2g105380, Medtr2g435530, Medtr2g461940, Medtr3g030260, Medtr3g031360, Medtr3g035620, Medtr3g035630, Medtr3g040150, Medtr3g040300, Medtr3g040420, Medtr3g047950, Medtr3g052630, Medtr3g058710, Medtr3g061040, Medtr3g063970, Medtr3g064490, Medtr3g064940, Medtr3g070410, Medtr3g070440, Medtr3g070755,
Medtr3g072620, Medtr3g073730, Medtr3g074150, Medtr3g074260, Medtr3g074340, Medtr3g077350, Medtr3g077580, Medtr3g079925, Medtr3g083970, Medtr3g086360, Medtr3g088110, Medtr3g089170, Medtr3g091760, Medtr3g095060, Medtr3g101080, Medtr3g101320, Medtr3g102800, Medtr3g102920, Medtr3g103410, Medtr3g105370, Medtr3g106710, Medtr3g108550, Medtr3g109655, Medtr3g109870, Medtr3g112480,
Medtr3g113110, Medtr3g115960, Medtr3g408360, Medtr3g434780, Medtr3g436080, Medtr3g437350, Medtr3g448540, Medtr3g448620, Medtr3g450760, Medtr3g451220, Medtr3g452610, Medtr3g461500, Medtr3g461520, Medtr3g463750, Medtr3g465420, Medtr4g006120, Medtr4g008530, Medtr4g011870, Medtr4g014250, Medtr4g015110, Medtr4g021027, Medtr4g022700, Medtr4g023030, Medtr4g023670, Medtr4g028580,
Medtr4g034690, Medtr4g046107, Medtr4g048490, Medtr4g050460, Medtr4g050960, Medtr4g053120, Medtr4g055270, Medtr4g057340, Medtr4g064983, Medtr4g066100, Medtr4g070010, Medtr4g073830, Medtr4g074380, Medtr4g074550, Medtr4g075110, Medtr4g075270, Medtr4g078220, Medtr4g078770, Medtr4g083100, Medtr4g088500, Medtr4g088520, Medtr4g088555, Medtr4g088640, Medtr4g088680, Medtr4g089105,
Medtr4g090910, Medtr4g091095, Medtr4g093150, Medtr4g094218, Medtr4g094290, Medtr4g094302, Medtr4g094688, Medtr4g097010, Medtr4g101140, Medtr4g102040, Medtr4g103810, Medtr4g106970, Medtr4g107200, Medtr4g108590, Medtr4g109170, Medtr4g112970, Medtr4g113650, Medtr4g119340, Medtr4g120350, Medtr4g122770, Medtr4g122900, Medtr4g125000, Medtr4g126280, Medtr4g130675, Medtr4g131670,
Medtr4g132880, Medtr4g451465, Medtr5g004630, Medtr5g006660, Medtr5g009740, Medtr5g013970, Medtr5g013975, Medtr5g015780, Medtr5g017420, Medtr5g019940, Medtr5g023180, Medtr5g024770, Medtr5g027200, Medtr5g033850, Medtr5g037970, Medtr5g039960, Medtr5g040740, Medtr5g043850, Medtr5g045270, Medtr5g049630, Medtr5g049760, Medtr5g058595, Medtr5g062975, Medtr5g065040, Medtr5g077080,
Medtr5g077270, Medtr5g080350, Medtr5g081760, Medtr5g084823, Medtr5g087660, Medtr5g093000, Medtr5g093040, Medtr5g095670, Medtr5g459310, Medtr6g007650, Medtr6g009455, Medtr6g009760, Medtr6g011310, Medtr6g015280, Medtr6g018300, Medtr6g021915, Medtr6g025300, Medtr6g027960, Medtr6g032885, Medtr6g032895, Medtr6g033000, Medtr6g033455, Medtr6g033895, Medtr6g034705, Medtr6g036640,
Medtr6g037470, Medtr6g039440, Medtr6g043090, Medtr6g043850, Medtr6g044880, Medtr6g045910, Medtr6g052040, Medtr6g053110, Medtr6g060510, Medtr6g061610, Medtr6g065470, Medtr6g071360, Medtr6g072855, Medtr6g078950, Medtr6g079650, Medtr6g087840, Medtr6g091700, Medtr6g091720, Medtr6g453350, Medtr7g005880, Medtr7g006400, Medtr7g006760, Medtr7g011345, Medtr7g016020, Medtr7g021720,
Medtr7g022420, Medtr7g024020, Medtr7g028710, Medtr7g029240, Medtr7g029350, Medtr7g032400, Medtr7g039320, Medtr7g052380, Medtr7g052740, Medtr7g053070, Medtr7g053200, Medtr7g053520, Medtr7g055873, Medtr7g060340, Medtr7g060420, Medtr7g060660, Medtr7g061340, Medtr7g061620, Medtr7g064130, Medtr7g065990, Medtr7g066580, Medtr7g067020, Medtr7g069230, Medtr7g069270, Medtr7g069290,
Medtr7g070360, Medtr7g072300, Medtr7g072330, Medtr7g073480, Medtr7g074650, Medtr7g074720, Medtr7g076940, Medtr7g079410, Medtr7g083585, Medtr7g083830, Medtr7g087970, Medtr7g090020, Medtr7g092840, Medtr7g093610, Medtr7g095010, Medtr7g096210, Medtr7g096330, Medtr7g100390, Medtr7g102590, Medtr7g102730, Medtr7g104320, Medtr7g104410, Medtr7g105820, Medtr7g106770, Medtr7g108520,
Medtr7g110830, Medtr7g111180, Medtr7g114570, Medtr7g116150, Medtr7g116480, Medtr7g116510, Medtr7g117590, Medtr7g406760, Medtr7g406770, Medtr7g406850, Medtr7g445860, Medtr7g451260, Medtr7g451400, Medtr7g451410, Medtr7g461390, Medtr8g008735, Medtr8g012580, Medtr8g013700, Medtr8g014330, Medtr8g014460, Medtr8g023290, Medtr8g027735, Medtr8g033430, Medtr8g039290, Medtr8g041990,
Medtr8g045000, Medtr8g046300, Medtr8g051670, Medtr8g058780, Medtr8g059740, Medtr8g059750, Medtr8g061260, Medtr8g062980, Medtr8g063300, Medtr8g064300, Medtr8g069400, Medtr8g072400, Medtr8g072600, Medtr8g072670, Medtr8g076660, Medtr8g076740, Medtr8g077570, Medtr8g080350, Medtr8g085280, Medtr8g086605, Medtr8g086820, Medtr8g088640, Medtr8g089340, Medtr8g090120, Medtr8g092555,
Medtr8g098980, Medtr8g099380, Medtr8g099510, Medtr8g099770, Medtr8g100125, Medtr8g101880, Medtr8g102040, Medtr8g102330, Medtr8g102470, Medtr8g103890, Medtr8g103900, Medtr8g104430, Medtr8g107290, Medtr8g446910, Medtr8g479380
